# Glycerolipid metabolism - Natronococcus occultus
KEGG pathway nou00561
Organism: Natronococcus occultus (Prokaryotes > Archaea > Methanobacteriota > Natronococcus)
Derived from the reference map by orthology, which does not show that the pathway is active here.
Class: Metabolism > Lipid metabolism

[Reactions]
Glycerol => sn-Glycerol 3-phosphate. ATP + Glycerol <=> ADP + sn-Glycerol 3-phosphate (R00847, EC 2.7.1.30). Catalysed by glycerol kinase: Natoc_2644.
D-Glyceraldehyde <=> D-Glycerate. D-Glyceraldehyde + NAD+ + H2O <=> D-Glycerate + NADH + H+ (R01752, EC 1.2.1.3). Catalysed by aldehyde dehydrogenase (NAD+): Natoc_0759, Natoc_2036, Natoc_3322, Natoc_4346.
D-Glycerate => 2-Phospho-D-glycerate. D-Glycerate + ATP <=> 2-Phospho-D-glycerate + ADP (R08572, EC 2.7.1.165). Catalysed by glycerate 2-kinase: Natoc_4314.
